POPDC3
Organism: Homo sapiens
Evidence: text mining, prediction, high-throughput screens or automatic expansion of pathway diagrams; not curated as such by hand
Identifier: Q9HBV1
Protein name: Popeye domain-containing protein 3

Text-mined or predicted regulation:
- Transcription factors without a cited paper, each regulates transcription of POPDC3: EGR1, FOS, FOXA1, GATA2, TFAP2C [PAZAR, DoRothEA confidence D]; NFE2L1 [ARACNe-GTEx, ReMap, DoRothEA confidence C]